D-gluconate degradation in Williopsis jadinii

Class: Carbohydrate acid metabolism. Proteins placed by automatic annotation (unreviewed entries).

Member: gluconokinase (EC 2.7.1.12). Genes: CYBJADRAFT_163384 (A0A0H5C8J5)
  D-gluconate + ATP = 6-phospho-D-gluconate + ADP + H(+) [RHEA:19433]
